N(7)-methylguanine-tRNA biosynthesis in Rudaeicoccus suwonensis

Class: tRNA modification. Proteins placed by automatic annotation (unreviewed entries).

Member: tRNA (guanine(46)-N(7))-methyltransferase (EC 2.1.1.33). Genes: trmB (BKA23_1151, A0A561E9Q5)
  guanosine(46) in tRNA + S-adenosyl-L-methionine = N(7)-methylguanosine(46) in tRNA + S-adenosyl-L-homocysteine [RHEA:42708]
